Galactose metabolism in Muribaculaceae bacterium sp5 (metagenomic species pangenome msp_0476)
Subsystem of Gut microbiome atlas model msp_0476, a genome-scale metabolic model of Muribaculaceae bacterium sp5 (metagenomic species pangenome msp_0476). It holds 8 reactions.
The model file names no subsystems; reactions are grouped by the subsystem or pathway that their identifiers have in BiGG, VMH, KEGG or MetaCyc, so a group may be only a fragment of its pathway.

- UDP-glucose <=> UDP-galactose in the cytosol. UDPglucose 4-epimerase (EC 5.1.3.2), no gene assigned.
- UDP-galactose <=> UDP-D-galacto-1,4-furanose in the cytosol. UDP-D-galactopyranose furanomutase (EC 5.4.99.9), no gene assigned.
- H2O + Sucrose => D-Glucose + D-Fructose in the cytosol. alpha-D-Glucoside glucohydrolase (EC 3.2.1.20, 3.2.1.26, 3.2.1.48), no gene assigned.
- ATP + Galactose => ADP + D-Galactose 1-phosphate in the cytosol. ATP:D-galactose 1-phosphotransferase (EC 2.7.1.6), no gene assigned.
- ATP + D-Tagatose 6-phosphate => ADP + D-Tagatose 1,6-biphosphate in the cytosol. ATP:D-tagatose-6-phosphate 1-phosphotransferase (EC 2.7.1.11, 2.7.1.144, 2.7.1.145, 2.7.1.56), no gene assigned.
- ITP + D-Tagatose 6-phosphate <=> IDP + D-Tagatose 1,6-biphosphate in the cytosol. ITP:D-Tagatose 6-phosphate 1-phosphotransferase (EC 2.7.1.11), no gene assigned.
- CTP + D-Tagatose 6-phosphate => CDP + D-Tagatose 1,6-biphosphate in the cytosol. CTP:D-Tagatose 6-phosphate 1-phosphotransferase (EC 2.7.1.11), no gene assigned.
- UTP + D-Tagatose 6-phosphate => UDP + D-Tagatose 1,6-biphosphate in the cytosol. UTP:D-Tagatose 6-phosphate 1-phosphotransferase (EC 2.7.1.11), no gene assigned.